Carbohydrate-active enzymes of one genome, by CAZy family (locus or protein name [GenBank protein]).
Glycoside Hydrolases (GH) in 79 proteins; GlycosylTransferases (GT) in 42 proteins; Polysaccharide Lyases (PL) in 4 proteins; Carbohydrate Esterases (CE) in 13 proteins; Carbohydrate-Binding Modules (CBM) in 78 proteins

GH1 (2): Clo1313_0820 [ADU73889.1]; Clo1313_2020 [ADU75064.1]
GH2+CBM6 (1): Clo1313_2861 [ADU75841.1]
GH3 (2): Clo1313_1002 [ADU74070.1]; Clo1313_1904 [ADU74955.1]
GH5 (5): Clo1313_1701 [ADU74758.1]; Clo1313_2233 [ADU75266.1]; Clo1313_0395 [ADU73485.1]; Clo1313_1816 [ADU74872.1]; Clo1313_0413 [ADU73502.1]
GH5+CBM32 (1): Clo1313_1398 [ADU74461.1]
GH5+CBM6+CBM13+CBM62 (1): Clo1313_2856 [ADU75836.1]
GH5+CE2 (1): Clo1313_1425 [ADU74487.1]
GH8 (1): Clo1313_1960 [ADU75007.1]
GH9 (3): Clo1313_1396 [ADU74459.1]; Clo1313_1955 [ADU75002.1]; Clo1313_0400 [ADU73490.1]
GH9+CBM3 (7): Clo1313_1694 [ADU74751.1]; Clo1313_0350 [ADU73440.1]; Clo1313_1477 [ADU74539.1]; Clo1313_1659 [ADU74716.1]; Clo1313_1603 [ADU74664.1]; Clo1313_2189 [ADU75229.1]; Clo1313_1788 [ADU74844.1]
GH9+CBM3+CBM3 (3): Clo1313_2192 [ADU75232.1]; Clo1313_0349 [ADU73439.1]; Clo1313_3023 [ADU76001.1]
GH10 (1): Clo1313_2777 [ADU75761.1]
GH11+CBM6 (1): Clo1313_0522 [ADU73607.1]
GH11+CBM6+CE4 (1): Clo1313_0521 [ADU73606.1]
GH15 (1): Clo1313_2460 [ADU75474.1]
GH16 (1): Clo1313_2022 [ADU75066.1]
GH18 (4): Clo1313_2382 [ADU75399.1]; Clo1313_0485 [ADU73574.1]; Clo1313_1959 [ADU75006.1]; Clo1313_0436 [ADU73525.1]
GH23 (2): Clo1313_0333 [ADU73424.1]; Clo1313_1336 [ADU74399.1]
GH26+GH5+CBM11 (1): Clo1313_2234 (Cel5-26H) [ADU75267.1]
GH30+CBM42+GH43 (1): Clo1313_2795 [ADU75777.1]
GH30+CBM6 (1): Clo1313_0563 [ADU73645.1]
GH39+CBM35+CBM35 (1): Clo1313_2793 [ADU75775.1]
GH43+CBM13 (1): Clo1313_1563 [ADU74624.1]
GH43+CBM6 (1): Clo1313_2860 [ADU75840.1]
GH43+CBM6+CBM6 (1): Clo1313_0987 [ADU74055.1]
GH43+CBM91+CBM6 (1): Clo1313_2857 [ADU75837.1]
GH48 (1): exo-β-1,4-glucanase 48S (CelS; Clo1313_2747) [ADU75731.1]
GH48+CBM3 (1): Clo1313_2161 (CelY) [ADU75201.1]
GH51 (1): α-L-arabinofuranosidase (Clo1313_0133) [ADU73229.1]
GH53 (1): Clo1313_0849 [ADU73918.1]
GH74 (1): Clo1313_0851 [ADU73920.1]
GH81 (1): Clo1313_1564 [ADU74625.1]
GH94 (2): Clo1313_1954 [ADU75001.1]; Clo1313_0539 [ADU73623.1]
GH124 (1): Clo1313_1786 [ADU74842.1]
GH126 (1): Clo1313_2826 [ADU75806.1]
GH130 (1): Clo1313_0665 [ADU73745.1]
GH141+CBM6 (1): Clo1313_2859 [ADU75839.1]
GT1 (4): Clo1313_2578 [ADU75579.1]; Clo1313_2579 [ADU75580.1]; Clo1313_1912 [ADU74963.1]; Clo1313_0894 (fragment) [ADU73962.1]
GT2 (9): Clo1313_0650 [ADU73730.1]; Clo1313_2461 [ADU75475.1]; Clo1313_3004 [ADU75982.1]; Clo1313_0143 [ADU73239.1]; Clo1313_0648 [ADU73728.1]; Clo1313_0645 [ADU73725.1]; Clo1313_1014 [ADU74082.1]; Clo1313_0898 [ADU73966.1]; Clo1313_2024 (fragment) [ADU75068.1]
GT4 (12): Clo1313_0954 [ADU74022.1]; Clo1313_0667 [ADU73747.1]; Clo1313_0140 [ADU73236.1]; Clo1313_0293 [ADU73384.1]; Clo1313_0283 [ADU73374.1]; Clo1313_2999 [ADU75977.1]; Clo1313_1128 [ADU74192.1]; Clo1313_0896 [ADU73964.1]; Clo1313_2289 [ADU75318.1]; Clo1313_3001 [ADU75979.1]; Clo1313_0226 [ADU73320.1]; Clo1313_3002 [ADU75980.1]
GT5 (2): Clo1313_1947 [ADU74994.1]; Clo1313_0974 [ADU74042.1]
GT8 (1): Clo1313_0852 [ADU73921.1]
GT26 (1): Clo1313_0292 [ADU73383.1]
GT28 (2): Clo1313_1244 [ADU74308.1]; Clo1313_0728 [ADU73806.1]
GT32 (1): Clo1313_0136 [ADU73232.1]
GT35 (1): Clo1313_1867 [ADU74919.1]
GT51 (1): Clo1313_2433 [ADU75447.1]
GT84+GH189+GH94 (1): Clo1313_1036 [ADU74104.1]
GT119 (3): Clo1313_1243 [ADU74307.1]; Clo1313_0597 [ADU73679.1]; Clo1313_1235 [ADU74299.1]
GT121 (2): Clo1313_0227 [ADU73321.1]; Clo1313_0285 [ADU73376.1]
GTnc (1): Clo1313_2895 [ADU75875.1]
PL1+CBM35 (2): Clo1313_0501 [ADU73590.1]; Clo1313_2843 (fragment) [ADU75823.1]
CE3+CE3 (1): Clo1313_1424 [ADU74486.1]
CE4 (2): Clo1313_1680 [ADU74737.1]; Clo1313_1139 [ADU74203.1]
CE7 (1): Clo1313_0613 [ADU73693.1]
CE8 (1): Clo1313_0500 [ADU73589.1]
CE9 (1): Clo1313_2853 [ADU75833.1]
CE12+CBM35+CE12 (1): Clo1313_0693 [ADU73772.1]
CEnc (1): Clo1313_0420 [ADU73509.1]
CEnc+CBM6 (1): Clo1313_2858 [ADU75838.1]
CEnc+CBM6+GH10 (1): Clo1313_2635 [ADU75635.1]
CBM3 (7): Clo1313_1817 [ADU74873.1]; Clo1313_2173 [ADU75213.1]; Clo1313_1958 [ADU75005.1]; Clo1313_1962 [ADU75009.1]; Clo1313_0054 [ADU73153.1]; Clo1313_0090 [ADU73187.1]; Clo1313_0627 [ADU73707.1]
CBM3+CBM4 (1): Clo1313_1001 [ADU74069.1]
CBM3+GH5 (1): Clo1313_2805 [ADU75785.1]
CBM4+GH9 (1): Clo1313_1809 [ADU74865.1]
CBM4+GH9+CBM3 (1): Clo1313_1808 [ADU74864.1]
CBM6 (1): Clo1313_2584 [ADU75585.1]
CBM16+CBM16 (1): Clo1313_0394 [ADU73484.1]
CBM22+GH10 (2): Clo1313_0177 [ADU73272.1]; Clo1313_2530 [ADU75534.1]
CBM22+GH10+CBM22+CEnc (1): Clo1313_1305 [ADU74368.1]
CBM30+GH9+GH44+CBM44 (1): Clo1313_1604 [ADU74665.1]
CBM34+GH13 (1): Clo1313_1426 [ADU74488.1]
CBM35+GH26 (2): Clo1313_0399 [ADU73489.1]; Clo1313_2202 [ADU75242.1]
CBM35+PL11 (1): Clo1313_1983 [ADU75030.1]
CBM35+PL9 (1): Clo1313_2842 (fragment) [ADU75822.1]
CBM42 (1): Clo1313_0985 [ADU74053.1]
CBM42+GH43 (2): Clo1313_2216 [ADU75253.1]; Clo1313_2794 [ADU75776.1]
CBM48+GH13 (1): Clo1313_2854 [ADU75834.1]
CBM50 (4): Clo1313_1927 [ADU74977.1]; Clo1313_2380 [ADU75397.1]; Clo1313_0017 [ADU73117.1]; Clo1313_1708 (partial) [ADU74765.1]
CBM50+CBM50 (1): Clo1313_0557 [ADU73641.1]
CBM50+CBM50+CBM50 (1): Clo1313_0556 [ADU73640.1]
CBM50+CBM50+CBM50+CBM50 (1): Clo1313_0555 [ADU73639.1]
CBM50+CBM50+GH18 (1): Clo1313_2473 [ADU75486.1]
CBM54+GH16+CBM4+CBM4+CBM4+CBM4+CBM4 (1): Clo1313_0397 [ADU73487.1]
CBMnc (5): Clo1313_1260 [ADU74323.1]; Clo1313_1133 [ADU74197.1]; Clo1313_2806 [ADU75786.1]; Clo1313_0647 [ADU73727.1]; Clo1313_0714 [ADU73792.1]
CBMnc+GT39 (1): Clo1313_0646 [ADU73726.1]

This is Acetivibrio thermocellus DSM 1313.